L-proline biosynthesis in Sulfurimonas crateris

Class: Amino-acid biosynthesis. Proteins placed by automatic annotation (unreviewed entries).

Sub-pathway: L-glutamate 5-semialdehyde from L-glutamate
Step 1 of 2: glutamate 5-kinase (EC 2.7.2.11). Genes: proB (FCU45_08940, A0A4U2Z4B2), proB (FCU45_06595, A0A4U2Z875)
  L-glutamate + ATP = L-glutamyl 5-phosphate + ADP [RHEA:14877]
Step 2 of 2: glutamate-5-semialdehyde dehydrogenase (EC 1.2.1.41). Genes: proA (FCU45_03160, A0A4U2Z7N8)
  L-glutamate 5-semialdehyde + phosphate + NADP(+) = L-glutamyl 5-phosphate + NADPH + H(+) [RHEA:19541]

Sub-pathway: L-proline from L-glutamate 5-semialdehyde
Step 1 of 1: pyrroline-5-carboxylate reductase (EC 1.5.1.2). Genes: proC (FCU45_03155, A0A4U2Z7C7)
  L-proline + NAD(+) = (S)-1-pyrroline-5-carboxylate + NADH + 2 H(+) [RHEA:14105]
  L-proline + NADP(+) = (S)-1-pyrroline-5-carboxylate + NADPH + 2 H(+) [RHEA:14109]
